MapMan bin: Protein biosynthesis > translation initiation > Pre-Initiation Complex (PIC) module > eIF3 mRNA-to-PIC binding complex > component eIF3m
Species: Cardamine hirsuta
Database: MapMan bin assignment (PLAZA 5.0)
Identifier: 17.4.1.3.13
Parent bin: Protein biosynthesis > translation initiation > Pre-Initiation Complex (PIC) module > eIF3 mRNA-to-PIC binding complex

Genes assigned to this bin (2):
- CARHR076170
- CARHR197710
